Organism: Terrimesophilobacter mesophilus. Proteins placed by automatic annotation (unreviewed entries).

Sub-pathway: (4-hydroxyphenyl)pyruvate from prephenate (NAD(+) route)
Step 1 of 1: prephenate dehydrogenase (EC 1.3.1.12). Genes: E3N84_02145 (A0A4R8V770)
  prephenate + NAD(+) = 3-(4-hydroxyphenyl)pyruvate + CO2 + NADH [RHEA:13869]

Pathway: L-tyrosine biosynthesis (amino-acid biosynthesis) in Terrimesophilobacter mesophilus.
